Pentose phosphate pathway in Acetohalobium arabaticum DSM 5501
Subsystem of EMBL GEMs Acetohalobium arabaticum DSM 5501, a genome-scale metabolic model of Acetohalobium arabaticum DSM 5501. It holds 7 reactions and 7 genes.
The model file names no subsystems; reactions are grouped by the subsystem or pathway that their identifiers have in BiGG, VMH, KEGG or MetaCyc, so a group may be only a fragment of its pathway.

- Alpha-D-Ribose 5-phosphate <-> D-Ribulose 5-phosphate in the cytosol. Ribose-5-phosphate isomerase (EC 5.3.1.6), encoded by WP_013279158.1.
- D-Ribulose 5-phosphate <-> D-Xylulose 5-phosphate in the cytosol. Ribulose 5-phosphate 3-epimerase (EC 5.1.3.1), encoded by WP_013278387.1.
- Alpha-D-Ribose 5-phosphate + D-Xylulose 5-phosphate <-> Glyceraldehyde 3-phosphate + Sedoheptulose 7-phosphate in the cytosol. Transketolase (EC 2.2.1.1), encoded by WP_013277279.1 and WP_041667429.1.
- Glyceraldehyde 3-phosphate + Sedoheptulose 7-phosphate <-> D-Erythrose 4-phosphate + D-Fructose 6-phosphate in the cytosol. Transaldolase (EC 2.2.1.2), encoded by WP_013277055.1.
- Sedoheptulose 1,7-bisphosphate <-> Dihydroxyacetone phosphate + D-Erythrose 4-phosphate in the cytosol. Sedoheptulose 1,7-bisphosphate D-glyceraldehyde-3-phosphate-lyase (EC 4.1.2.13), encoded by WP_013279166.1.
- D-Erythrose 4-phosphate + D-Xylulose 5-phosphate <-> D-Fructose 6-phosphate + Glyceraldehyde 3-phosphate in the cytosol. Transketolase (EC 2.2.1.1), encoded by WP_013277279.1 and WP_041667429.1.
- ATP + Sedoheptulose 7-phosphate -> ADP + H+ + Sedoheptulose 1,7-bisphosphate in the cytosol. Phosphofructokinase (s7p) (EC 2.7.1.11), encoded by WP_013278809.1.